Phosphotransferase system (PTS) - Comamonas resistens
KEGG pathway crj02060
Organism: Comamonas resistens (Prokaryotes > Bacteria > Betaproteobacteria > Comamonas)
Genes are placed on KEGG's reference pathway by orthology. The organism may not use every step.
Class: Environmental Information Processing > Membrane transport

The phosphoenolpyruvate (PEP)-dependent phosphotransferase system (PTS) is a major mechanism used by bacteria for uptake of carbohydrates, particularly hexoses, hexitols, and disaccharides, where the source of energy is from PEP. The PTS consists of two general components, enzyme I (EI) and histidine phosphocarrier protein (HPr), and of membrane-bound sugar specific permeases (enzymes II). Each enzyme II (EII) complex consists of one or two hydrophobic integral membrane domains (domains C and D) and two hydrophilic domains (domains A and B). EII complexes may exist as distinct proteins or as a single multidomain protein. The PTS catalyzes the uptake of carbohydrates and their conversion into their respective phosphoesters during transport. There are four successive phosphoryl transfers in the PTS. Initial autophosphorylation of EI, using PEP as a substrate, is followed by transfer of the phosphoryl group from EI to HPr. EIIA catalyzes the self-phosphoryl transfer from HPr after which the phosphoryl group is transferred to histidine or cysteine residues of EIIB. The sugar is transported through the membrane-bound EIIC and is phosphorylated by the appropriate sugar-specific EIIB.

Interactions and regulation (reference wiring, genes placed by orthology)
  Key: -> activation, -| inhibition, => induced expression, =| repressed expression, --- binding, -+- dissociation, ..> indirect effect, -/- lost interaction, ... state change.
  ptsP -> QMY55_01505 [ptsH] (phosphorylation)
  QMY55_01505 [ptsH] -> QMY55_01500 [manXa] (phosphorylation)
  QMY55_01500 [manXa] is linked to D-Mannose 6-phosphate (relation type not given)
  D-Mannose is linked to QMY55_01500 [manXa] (relation type not given)
  Nitrogen is linked to QMY55_23815 [ptsN] (relation type not given)

Genes
  ptsP (QMY55_01510): phosphoenolpyruvate--protein phosphotransferase [K08483; EC 2.7.3.9]
  QMY55_01505: HPr family phosphocarrier protein [K02784]
  QMY55_01500: PTS fructose transporter subunit IIA [K02793; EC 2.7.1.191]
  QMY55_23815: PTS sugar transporter subunit IIA [K02806; EC 2.7.1.-]
